Organism: Micromonas commoda
Source: MapMan bin assignment (PLAZA 5.0)

Kinase (1):
MCO09G056

FAD-dependent dehydrogenase (1):
MCO16G042

MapMan bin: Lipid metabolism > lipid degradation > glycerol metabolism
Identifier: 5.7.4
Parent bin: Lipid metabolism > lipid degradation
Child terms with annotated genes: Lipid metabolism > lipid degradation > glycerol metabolism > glycerol kinase (1); Lipid metabolism > lipid degradation > glycerol metabolism > FAD-dependent glycerol-3-phosphate dehydrogenase (1)
